Valine, leucine and isoleucine biosynthesis - Streptosporangium roseum
KEGG pathway sro00290
Organism: Streptosporangium roseum (Prokaryotes > Bacteria > Actinomycetota > Streptosporangium)
The steps and any description are KEGG's general ones. This genome's genes are matched to them by orthology.
Class: Metabolism > Amino acid metabolism

Valine/isoleucine biosynthesis, pyruvate => valine / 2-oxobutanoate => isoleucine (module M00019, complete in this genome):
1) Pyruvate => (S)-2-Acetolactate. (S)-2-Acetolactate + CO2 <=> 2 Pyruvate (R00226, EC 2.2.1.6). Catalysed by acetolactate synthase I/II/III large subunit: Sros_3052, Sros_8059; acetolactate synthase I/III small subunit: Sros_8058.
2) (S)-2-Acetolactate <=> 3-Hydroxy-3-methyl-2-oxobutanoic acid (R05071, EC 1.1.1.86). Catalysed by ketol-acid reductoisomerase: Sros_8057.
3) 3-Hydroxy-3-methyl-2-oxobutanoic acid <=> (R)-2,3-Dihydroxy-3-methylbutanoate. (R)-2,3-Dihydroxy-3-methylbutanoate + NADP+ <=> 3-Hydroxy-3-methyl-2-oxobutanoic acid + NADPH + H+ (R04440, EC 1.1.1.86). Catalysed by ketol-acid reductoisomerase: Sros_8057.
* Alternative to steps 2-3: (S)-2-Acetolactate => (R)-2,3-Dihydroxy-3-methylbutanoate. (R)-2,3-Dihydroxy-3-methylbutanoate + NADP+ <=> (S)-2-Acetolactate + NADPH + H+ (R04439, EC 1.1.1.86). Catalysed by ketol-acid reductoisomerase: Sros_8057.
4) (R)-2,3-Dihydroxy-3-methylbutanoate => 3-Methyl-2-oxobutanoic acid. (R)-2,3-Dihydroxy-3-methylbutanoate <=> 3-Methyl-2-oxobutanoic acid + H2O (R04441, EC 4.2.1.9). Catalysed by dihydroxy-acid dehydratase: Sros_7332.
5) 3-Methyl-2-oxobutanoic acid => L-Valine. L-Valine + 2-Oxoglutarate <=> 3-Methyl-2-oxobutanoic acid + L-Glutamate (R01214, EC 2.6.1.42). Catalysed by branched-chain amino acid aminotransferase: Sros_5609, Sros_6148, Sros_8041.
6) New starting compound: 2-Oxobutanoate => (S)-2-Aceto-2-hydroxybutanoate. Pyruvate + 2-Oxobutanoate <=> (S)-2-Aceto-2-hydroxybutanoate + CO2 (R08648, EC 2.2.1.6). Catalysed by acetolactate synthase I/II/III large subunit: Sros_3052, Sros_8059; acetolactate synthase I/III small subunit: Sros_8058.
7) (S)-2-Aceto-2-hydroxybutanoate <=> (R)-3-Hydroxy-3-methyl-2-oxopentanoate (R05069, EC 1.1.1.86). Catalysed by ketol-acid reductoisomerase: Sros_8057.
8) (R)-3-Hydroxy-3-methyl-2-oxopentanoate <=> (R)-2,3-Dihydroxy-3-methylpentanoate. (R)-2,3-Dihydroxy-3-methylpentanoate + NADP+ <=> (R)-3-Hydroxy-3-methyl-2-oxopentanoate + NADPH + H+ (R05068, EC 1.1.1.86). Catalysed by ketol-acid reductoisomerase: Sros_8057.
9) (R)-2,3-Dihydroxy-3-methylpentanoate => (S)-3-Methyl-2-oxopentanoic acid. (R)-2,3-Dihydroxy-3-methylpentanoate <=> (S)-3-Methyl-2-oxopentanoic acid + H2O (R05070, EC 4.2.1.9). Catalysed by dihydroxy-acid dehydratase: Sros_7332.
10) (S)-3-Methyl-2-oxopentanoic acid => L-Isoleucine. L-Isoleucine + 2-Oxoglutarate <=> (S)-3-Methyl-2-oxopentanoic acid + L-Glutamate (R02199, EC 2.6.1.42). Catalysed by branched-chain amino acid aminotransferase: Sros_5609, Sros_6148, Sros_8041.

Leucine biosynthesis, 2-oxoisovalerate => 2-oxoisocaproate (module M00432, complete in this genome):
1) 3-Methyl-2-oxobutanoic acid + Acetyl-CoA => alpha-Isopropylmalate. alpha-Isopropylmalate + CoA <=> Acetyl-CoA + 3-Methyl-2-oxobutanoic acid + H2O (R01213, EC 2.3.3.13). Catalysed by 2-isopropylmalate synthase: Sros_2310, Sros_3794, Sros_8038.
2) alpha-Isopropylmalate <=> (2R,3S)-3-Isopropylmalate. alpha-Isopropylmalate <=> 2-Isopropylmaleate + H2O (R03968, EC 4.2.1.33). Catalysed by 3-isopropylmalate/(R)-2-methylmalate dehydratase large subunit: Sros_8018; 3-isopropylmalate/(R)-2-methylmalate dehydratase small subunit: Sros_8017. Then: (2R,3S)-3-Isopropylmalate <=> 2-Isopropylmaleate + H2O (R04001, EC 4.2.1.33). Catalysed by 3-isopropylmalate/(R)-2-methylmalate dehydratase large subunit: Sros_8018; 3-isopropylmalate/(R)-2-methylmalate dehydratase small subunit: Sros_8017.
3) (2R,3S)-3-Isopropylmalate => 4-Methyl-2-oxopentanoate. (2R,3S)-3-Isopropylmalate + NAD+ <=> (2S)-2-Isopropyl-3-oxosuccinate + NADH + H+ (R04426, EC 1.1.1.85). Catalysed by 3-isopropylmalate dehydrogenase: Sros_8042. Then: 4-Methyl-2-oxopentanoate + CO2 <=> (2S)-2-Isopropyl-3-oxosuccinate (R01652). Non-enzymatic.

Isoleucine biosynthesis, pyruvate => 2-oxobutanoate (module M00535, partly present):
1) Pyruvate => (R)-2-Methylmalate. Reaction R07399. No gene is listed for this step.
2) (R)-2-Methylmalate => 2-Methylmaleate. (R)-2-Methylmalate <=> 2-Methylmaleate + H2O (R03896, EC 4.2.1.35). Catalysed by 3-isopropylmalate/(R)-2-methylmalate dehydratase large subunit: Sros_8018; 3-isopropylmalate/(R)-2-methylmalate dehydratase small subunit: Sros_8017.
3) 2-Methylmaleate => D-erythro-3-Methylmalate. 2-Methylmaleate + H2O <=> D-erythro-3-Methylmalate (R03898, EC 4.2.1.35). Catalysed by 3-isopropylmalate/(R)-2-methylmalate dehydratase large subunit: Sros_8018; 3-isopropylmalate/(R)-2-methylmalate dehydratase small subunit: Sros_8017.
4) D-erythro-3-Methylmalate => 2-Oxobutanoate. 2-Oxobutanoate + CO2 + NADH + H+ <=> D-erythro-3-Methylmalate + NAD+ (R00994, EC 1.1.1.85). Catalysed by 3-isopropylmalate dehydrogenase: Sros_8042.

Further reactions:
* L-Threonine => 2-Oxobutanoate. L-Threonine <=> 2-Oxobutanoate + Ammonia (R00996, EC 4.3.1.19). Catalysed by threonine dehydratase: Sros_2589, Sros_4119, Sros_8547.
* L-Leucine <=> 4-Methyl-2-oxopentanoate. L-Leucine + 2-Oxoglutarate <=> 4-Methyl-2-oxopentanoate + L-Glutamate (R01090, EC 2.6.1.42). Catalysed by branched-chain amino acid aminotransferase: Sros_5609, Sros_6148, Sros_8041.

Compounds on the reference map, across all species:
Pyruvate; Acetyl-CoA; 2-Oxobutanoate; L-Leucine; 3-Methyl-2-oxobutanoic acid; L-Valine; L-Threonine; 4-Methyl-2-oxopentanoate; L-Isoleucine; (S)-3-Methyl-2-oxopentanoic acid; 2-Methylmaleate; alpha-Isopropylmalate; (R)-2-Methylmalate; 2-Isopropylmaleate; 3-Hydroxy-3-methyl-2-oxobutanoic acid; (2S)-2-Isopropyl-3-oxosuccinate; (R)-2,3-Dihydroxy-3-methylbutanoate; (2R,3S)-3-Isopropylmalate; (S)-2-Aceto-2-hydroxybutanoate; (R)-2,3-Dihydroxy-3-methylpentanoate; (S)-2-Acetolactate; D-erythro-3-Methylmalate; (R)-3-Hydroxy-3-methyl-2-oxopentanoate

Modules complete in this genome:
* Valine/isoleucine biosynthesis, pyruvate => valine / 2-oxobutanoate => isoleucine (M00019)
* Isoleucine biosynthesis, threonine => 2-oxobutanoate => isoleucine (M00570)
* Leucine biosynthesis, 2-oxoisovalerate => 2-oxoisocaproate (M00432)

Related pathways:
* Glycine, serine and threonine metabolism; Valine, leucine and isoleucine degradation; Pyruvate metabolism
